Target: Flnc
Organism: Mus musculus (translated from human by orthology)
Evidence: text mining, prediction, high-throughput screens or automatic expansion of pathway diagrams; not curated as such by hand
Identifier: Q8VHX6
Protein name: Filamin-C

Text-mined or predicted regulation:
1. Transcription factors without a cited paper, each regulates transcription of Flnc: Ctcf, E2f1, Egr1, Sox2 [PAZAR, DoRothEA confidence D]; E2f4, Foxp2, Irf9, Klf9, Mbd2, Mycn, Mynn, Neurod1, Smad5, Thap1, Znf740 [ReMap, DoRothEA confidence D]; Ep300 [ENCODE-distal]; Fos [HOCOMOCO, PAZAR, DoRothEA confidence C]; Zbtb7a [ENCODE-proximal]; Znf263 [PAZAR, ReMap, DoRothEA confidence B]